EMBL GEMs Aequorivita sublithincola DSM 14238: Cell Envelope Biosynthesis
Organism: Aequorivita sublithincola DSM 14238
114 reactions and 40 genes.
The model file names no subsystems; reactions are grouped by the subsystem or pathway that their identifiers have in BiGG, VMH, KEGG or MetaCyc, so a group may be only a fragment of its pathway.

1. 3-oxoacyl-[acyl-carrier-protein] reductase (n-C4:0) (3OAR40), EC 1.1.1.100
   Acetoacetyl-ACP + H+ + NADPH <=> (3R)-3-Hydroxyacyl-[acyl-carrier protein] + NADP+  (cytosol)
   Genes: WP_014780823.1 or WP_014780912.1 or WP_014781006.1 or WP_014783357.1

2. 3-hydroxyacyl-[acyl-carrier-protein] dehydratase (n-C4:0) (3HAD40), EC 4.2.1.58
   (3R)-3-Hydroxyacyl-[acyl-carrier protein] => But-2-enoyl-[acyl-carrier protein] + H2O  (cytosol)

3. Enoyl-[acyl-carrier-protein] reductase (NADH) (n-C4:0) (EAR40x), EC 2.3.1.-
   But-2-enoyl-[acyl-carrier protein] + H+ + NADH => Butyryl-ACP (n-C4:0ACP) + NAD+  (cytosol)
   Genes: WP_014780841.1 or WP_014783905.1

4. 3-oxoacyl-[acyl-carrier-protein] synthase (n-C6:0) (3OAS60), EC 2.3.1.86
   Butyryl-ACP (n-C4:0ACP) + H+ + Malonyl-[acyl-carrier protein] => 3-Oxohexanoyl-[acyl-carrier protein] + Acyl carrier protein + CO2  (cytosol)
   Genes: WP_014781681.1 or WP_014781697.1 or WP_014781834.1 or WP_014781885.1

5. 3-oxoacyl-[acyl-carrier-protein] reductase (n-C6:0) (3OAR60), EC 2.3.1.86
   3-Oxohexanoyl-[acyl-carrier protein] + H+ + NADPH <=> (R)-3-Hydroxyhexanoyl-[acyl-carrier protein] + NADP+  (cytosol)
   Genes: WP_014780823.1 or WP_014780912.1 or WP_014781006.1 or WP_014783357.1

6. 3-hydroxyacyl-[acyl-carrier-protein] dehydratase (n-C6:0) (3HAD60), EC 4.2.1.59
   (R)-3-Hydroxyhexanoyl-[acyl-carrier protein] => H2O + Trans-Hex-2-enoyl-[acyl-carrier protein]  (cytosol)

7. Enoyl-[acyl-carrier-protein] reductase (NADH) (n-C6:0) (EAR60x), EC 2.3.1.-
   H+ + NADH + Trans-Hex-2-enoyl-[acyl-carrier protein] => Hexanoyl-ACP (n-C6:0ACP) + NAD+  (cytosol)
   Genes: WP_014780841.1 or WP_014783905.1

8. 3-oxoacyl-[acyl-carrier-protein] synthase (n-C8:0) (3OAS80), EC 2.3.1.86
   H+ + Hexanoyl-ACP (n-C6:0ACP) + Malonyl-[acyl-carrier protein] => 3-Oxooctanoyl-[acyl-carrier protein] + Acyl carrier protein + CO2  (cytosol)
   Genes: WP_014781681.1 or WP_014781697.1 or WP_014781834.1 or WP_014781885.1

9. 3-oxoacyl-[acyl-carrier-protein] reductase (n-C8:0) (3OAR80), EC 2.3.1.86
   3-Oxooctanoyl-[acyl-carrier protein] + H+ + NADPH <=> (R)-3-Hydroxyoctanoyl-[acyl-carrier protein] + NADP+  (cytosol)
   Genes: WP_014780823.1 or WP_014780912.1 or WP_014781006.1 or WP_014783357.1

10. 3-hydroxyacyl-[acyl-carrier-protein] dehydratase (n-C8:0) (3HAD80), EC 4.2.1.59
   (R)-3-Hydroxyoctanoyl-[acyl-carrier protein] => H2O + Trans-Oct-2-enoyl-[acyl-carrier protein]  (cytosol)

11. Enoyl-[acyl-carrier-protein] reductase (NADH) (n-C8:0) (EAR80x), EC 2.3.1.-
   H+ + NADH + Trans-Oct-2-enoyl-[acyl-carrier protein] => NAD+ + Octanoyl-ACP (n-C8:0ACP)  (cytosol)
   Genes: WP_014780841.1 or WP_014783905.1

12. 3-oxoacyl-[acyl-carrier-protein] synthase (n-C10:0) (3OAS100), EC 2.3.1.86
   H+ + Malonyl-[acyl-carrier protein] + Octanoyl-ACP (n-C8:0ACP) => 3-Oxodecanoyl-[acyl-carrier protein] + Acyl carrier protein + CO2  (cytosol)
   Genes: WP_014781681.1 or WP_014781697.1 or WP_014781834.1 or WP_014781885.1

13. 3-oxoacyl-[acyl-carrier-protein] reductase (n-C10:0) (3OAR100), EC 2.3.1.86
   3-Oxodecanoyl-[acyl-carrier protein] + H+ + NADPH <=> (R)-3-Hydroxydecanoyl-[acyl-carrier protein] + NADP+  (cytosol)
   Genes: WP_014780823.1 or WP_014780912.1 or WP_014781006.1 or WP_014783357.1

14. 3-hydroxyacyl-[acyl-carrier-protein] dehydratase (n-C10:0) (3HAD100), EC 4.2.1.59
   (R)-3-Hydroxydecanoyl-[acyl-carrier protein] => H2O + Trans-Dec-2-enoyl-[acyl-carrier protein]  (cytosol)

15. Enoyl-[acyl-carrier-protein] reductase (NADH) (n-C10:0) (EAR100x), EC 2.3.1.-
   H+ + NADH + Trans-Dec-2-enoyl-[acyl-carrier protein] => Decanoyl-ACP (n-C10:0ACP) + NAD+  (cytosol)
   Genes: WP_014780841.1 or WP_014783905.1

16. 3-oxoacyl-[acyl-carrier-protein] synthase (n-C12:0) (3OAS120), EC 2.3.1.86
   Decanoyl-ACP (n-C10:0ACP) + H+ + Malonyl-[acyl-carrier protein] => 3-Oxododecanoyl-[acyl-carrier protein] + Acyl carrier protein + CO2  (cytosol)
   Genes: WP_014781681.1 or WP_014781697.1 or WP_014781834.1 or WP_014781885.1

17. 3-oxoacyl-[acyl-carrier-protein] reductase (n-C12:0) (3OAR120), EC 2.3.1.86
   3-Oxododecanoyl-[acyl-carrier protein] + H+ + NADPH <=> (R)-3-Hydroxydodecanoyl-[acyl-carrier protein] + NADP+  (cytosol)
   Genes: WP_014780823.1 or WP_014780912.1 or WP_014781006.1 or WP_014783357.1

18. 3-hydroxyacyl-[acyl-carrier-protein] dehydratase (n-C12:0) (3HAD120), EC 4.2.1.59
   (R)-3-Hydroxydodecanoyl-[acyl-carrier protein] => H2O + Trans-Dodec-2-enoyl-[acyl-carrier protein]  (cytosol)

19. Enoyl-[acyl-carrier-protein] reductase (NADH) (n-C12:0) (EAR120x), EC 2.3.1.-
   H+ + NADH + Trans-Dodec-2-enoyl-[acyl-carrier protein] => Dodecanoyl-ACP (n-C12:0ACP) + NAD+  (cytosol)
   Genes: WP_014780841.1 or WP_014783905.1

20. 3-oxoacyl-[acyl-carrier-protein] synthase (n-C14:0) (3OAS140), EC 2.3.1.86
   Dodecanoyl-ACP (n-C12:0ACP) + H+ + Malonyl-[acyl-carrier protein] => 3-Oxotetradecanoyl-[acyl-carrier protein] + Acyl carrier protein + CO2  (cytosol)
   Genes: WP_014781681.1 or WP_014781697.1 or WP_014781834.1 or WP_014781885.1

21. 3-oxoacyl-[acyl-carrier-protein] reductase (n-C14:0) (3OAR140), EC 2.3.1.86
   3-Oxotetradecanoyl-[acyl-carrier protein] + H+ + NADPH <=> (R)-3-Hydroxytetradecanoyl-[acyl-carrier protein] + NADP+  (cytosol)
   Genes: WP_014780823.1 or WP_014780912.1 or WP_014781006.1 or WP_014783357.1

22. 3-hydroxyacyl-[acyl-carrier-protein] dehydratase (n-C14:0) (3HAD140), EC 4.2.1.59
   (R)-3-Hydroxytetradecanoyl-[acyl-carrier protein] => H2O + Trans-Tetradec-2-enoyl-[acyl-carrier protein]  (cytosol)

23. Enoyl-[acyl-carrier-protein] reductase (NADH) (n-C14:0) (EAR140x), EC 2.3.1.-
   H+ + NADH + Trans-Tetradec-2-enoyl-[acyl-carrier protein] => Myristoyl-ACP (n-C14:0ACP) + NAD+  (cytosol)
   Genes: WP_014780841.1 or WP_014783905.1

24. 3-oxoacyl-[acyl-carrier-protein] synthase (n-C16:0) (3OAS160), EC 2.3.1.86
   H+ + Malonyl-[acyl-carrier protein] + Myristoyl-ACP (n-C14:0ACP) => 3-Oxohexadecanoyl-[acyl-carrier protein] + Acyl carrier protein + CO2  (cytosol)
   Genes: WP_014781681.1 or WP_014781697.1 or WP_014781834.1 or WP_014781885.1

25. 3-oxoacyl-[acyl-carrier-protein] reductase (n-C16:0) (3OAR160), EC 2.3.1.86
   3-Oxohexadecanoyl-[acyl-carrier protein] + H+ + NADPH <=> R-3-hydroxypalmitoyl-[acyl-carrier protein] + NADP+  (cytosol)
   Genes: WP_014780823.1 or WP_014780912.1 or WP_014781006.1 or WP_014783357.1

26. 3-hydroxyacyl-[acyl-carrier-protein] dehydratase (n-C16:0) (3HAD160), EC 4.2.1.59
   R-3-hydroxypalmitoyl-[acyl-carrier protein] => H2O + Trans-Hexadec-2-enoyl-[acyl-carrier protein]  (cytosol)

27. Enoyl-[acyl-carrier-protein] reductase (NADH) (n-C16:0) (EAR160x), EC 1.3.1.9
   H+ + NADH + Trans-Hexadec-2-enoyl-[acyl-carrier protein] => NAD+ + Palmitoyl-ACP (n-C16:0ACP)  (cytosol)
   Genes: WP_014780841.1 or WP_014783905.1

28. 3-oxoacyl-[acyl-carrier-protein] synthase (n-C18:0) (3OAS180), EC 2.3.1.41
   H+ + Malonyl-[acyl-carrier protein] + Palmitoyl-ACP (n-C16:0ACP) => 3-Oxooctadecanoyl-[acyl-carrier protein] + Acyl carrier protein + CO2  (cytosol)
   Genes: WP_014781681.1 or WP_014781697.1 or WP_014781834.1 or WP_014781885.1

29. 3-oxoacyl-[acyl-carrier-protein] reductase (n-C18:0) (3OAR180), EC 1.1.1.100
   3-Oxooctadecanoyl-[acyl-carrier protein] + H+ + NADPH <=> (R)-3-Hydroxyoctadecanoyl-[acyl-carrier protein] + NADP+  (cytosol)
   Genes: WP_014780823.1 or WP_014780912.1 or WP_014781006.1 or WP_014783357.1

30. 3-hydroxyacyl-[acyl-carrier-protein] dehydratase (n-C18:0) (3HAD180), EC 4.2.1.61
   (R)-3-Hydroxyoctadecanoyl-[acyl-carrier protein] => H2O + Trans-octadec-2-enoyl-[acyl-carrier protein]  (cytosol)

31. Enoyl-[acyl-carrier-protein] reductase (NADH) (n-C18:0) (EAR180x), EC 1.3.1.9
   H+ + NADH + Trans-octadec-2-enoyl-[acyl-carrier protein] => NAD+ + Octadecanoyl-ACP (n-C18:0ACP)  (cytosol)
   Genes: WP_014780841.1 or WP_014783905.1

32. Enoyl-[acyl-carrier-protein] reductase (NADPH) (n-C18:0) (EAR180y), EC 1.3.1.10
   H+ + NADPH + Trans-octadec-2-enoyl-[acyl-carrier protein] => NADP+ + Octadecanoyl-ACP (n-C18:0ACP)  (cytosol)
   Genes: WP_014783905.1

33. Acyl-[acyl-carrier-protein] synthetase (n-C14:0) (AACPS1), EC 6.2.1.20
   Acyl carrier protein + ATP + Tetradecanoate (n-C14:0) => AMP + Myristoyl-ACP (n-C14:0ACP) + Diphosphate  (cytosol)

34. Fatty-acyl-ACP hydrolase (FA140ACPHi), EC 3.1.2.14
   H2O + Myristoyl-ACP (n-C14:0ACP) => Acyl carrier protein + H+ + Tetradecanoate (n-C14:0)  (cytosol)
   Genes: WP_014783643.1

35. Acyl-[acyl-carrier-protein] synthetase  (n-C14:1) (AACPS2), EC 6.2.1.20
   Acyl carrier protein + ATP + Tetradecenoate (n-C14:1) => AMP + Diphosphate + Cis-tetradec-7-enoyl-[acyl-carrier protein] (n-C14:1)  (cytosol)

36. 3-oxoacyl-[acyl-carrier-protein] synthase (n-C16:1) (3OAS161), EC 2.3.1.41
   H+ + Malonyl-[acyl-carrier protein] + Cis-tetradec-7-enoyl-[acyl-carrier protein] (n-C14:1) => 3-oxo-cis-palm-9-eoyl-[acyl-carrier protein] + Acyl carrier protein + CO2  (cytosol)
   Genes: WP_014781681.1 or WP_014781697.1 or WP_014781834.1 or WP_014781885.1

37. 3-oxoacyl-[acyl-carrier-protein] reductase (n-C16:1) (3OAR161), EC 1.1.1.100
   3-oxo-cis-palm-9-eoyl-[acyl-carrier protein] + H+ + NADPH => (R)-3-hydroxy-cis-palm-9-eoyl-[acyl-carrier protein] + NADP+  (cytosol)
   Genes: WP_014780823.1 or WP_014780912.1 or WP_014781006.1 or WP_014783357.1

38. 3-hydroxyacyl-[acyl-carrier-protein] dehydratase (n-C16:1) (3HAD161), EC 4.2.1.61
   (R)-3-hydroxy-cis-palm-9-eoyl-[acyl-carrier protein] => H2O + Trans-3-cis-9-palmitoleoyl-[acyl-carrier protein]  (cytosol)

39. Enoyl-[acyl-carrier-protein] reductase (NADH) (n-C16:1) (EAR161x), EC 1.3.1.9
   H+ + NADH + Trans-3-cis-9-palmitoleoyl-[acyl-carrier protein] => Cis-hexadec-9-enoyl-[acyl-carrier protein] (n-C16:1) + NAD+  (cytosol)
   Genes: WP_014780841.1 or WP_014783905.1

40. 3-oxoacyl-[acyl-carrier-protein] synthase (n-C18:1) (3OAS181), EC 2.3.1.179
   H+ + Cis-hexadec-9-enoyl-[acyl-carrier protein] (n-C16:1) + Malonyl-[acyl-carrier protein] => 3-oxo-cis-vacc-11-enoyl-[acyl-carrier protein] + Acyl carrier protein + CO2  (cytosol)
   Genes: WP_014781681.1 or WP_014781697.1 or WP_014781834.1 or WP_014781885.1

41. 3-oxoacyl-[acyl-carrier-protein] reductase (n-C18:1) (3OAR181), EC 1.1.1.100
   3-oxo-cis-vacc-11-enoyl-[acyl-carrier protein] + H+ + NADPH => (R)-3-hydroxy-cis-vacc-11-enoyl-[acyl-carrier protein] + NADP+  (cytosol)
   Genes: WP_014780823.1 or WP_014780912.1 or WP_014781006.1 or WP_014783357.1

42. 3-hydroxyacyl-[acyl-carrier-protein] dehydratase (n-C18:1) (3HAD181), EC 4.2.1.61
   (R)-3-hydroxy-cis-vacc-11-enoyl-[acyl-carrier protein] => H2O + Trans-3-cis-11-vacceoyl-[acyl-carrier protein]  (cytosol)

43. Enoyl-[acyl-carrier-protein] reductase (NADH) (n-C18:1) (EAR181x), EC 1.3.1.9
   H+ + NADH + Trans-3-cis-11-vacceoyl-[acyl-carrier protein] => NAD+ + Cis-octadec-11-enoyl-[acyl-carrier protein] (n-C18:1)  (cytosol)
   Genes: WP_014780841.1 or WP_014783905.1

44. Enoyl-[acyl-carrier-protein] reductase (NADPH) (n-C18:1) (EAR181y), EC 1.3.1.10
   H+ + NADPH + Trans-3-cis-11-vacceoyl-[acyl-carrier protein] => NADP+ + Cis-octadec-11-enoyl-[acyl-carrier protein] (n-C18:1)  (cytosol)
   Genes: WP_014783905.1

45. Acyl-[acyl-carrier-protein] synthetase  (n-C16:1) (AACPS4)
   Acyl carrier protein + ATP + Hexadecenoate (n-C16:1) => AMP + Cis-hexadec-9-enoyl-[acyl-carrier protein] (n-C16:1) + Diphosphate  (cytosol)

46. Fatty-acyl-ACP hydrolase (FA161ACPHi), EC 3.1.2.14
   H2O + Cis-hexadec-9-enoyl-[acyl-carrier protein] (n-C16:1) => Acyl carrier protein + H+ + Hexadecenoate (n-C16:1)  (cytosol)
   Genes: WP_014783643.1

47. Acyl-[acyl-carrier-protein] synthetase  (n-C12:0) (AACPS7), EC 6.2.1.
   Acyl carrier protein + ATP + Dodecanoate (n-C12:0) => AMP + Dodecanoyl-ACP (n-C12:0ACP) + Diphosphate  (cytosol)

48. Fatty-acyl-ACP hydrolase (FA120ACPHi), EC 3.1.2.21
   Dodecanoyl-ACP (n-C12:0ACP) + H2O => Acyl carrier protein + Dodecanoate (n-C12:0) + H+  (cytosol)
   Genes: WP_014783643.1

49. Acyl-[acyl-carrier-protein] synthetase  (n-C10:0) (AACPS8), EC 6.2.1.20
   Acyl carrier protein + ATP + Decanoate (n-C10:0) => AMP + Decanoyl-ACP (n-C10:0ACP) + Diphosphate  (cytosol)

50. Fatty-acyl-ACP hydrolase (FA100ACPHi), EC 3.1.2.21
   Decanoyl-ACP (n-C10:0ACP) + H2O => Acyl carrier protein + Decanoate (n-C10:0) + H+  (cytosol)
   Genes: WP_014783643.1

51. Acyl-[acyl-carrier-protein] synthetase  (n-C8:0) (AACPS9), EC 6.2.1.
   Acyl carrier protein + ATP + Octanoate (n-C8:0) => AMP + Octanoyl-ACP (n-C8:0ACP) + Diphosphate  (cytosol)

52. Fatty-acyl-ACP hydrolase (FA80ACPHi), EC 3.1.2.21
   H2O + Octanoyl-ACP (n-C8:0ACP) => Acyl carrier protein + H+ + Octanoate (n-C8:0)  (cytosol)
   Genes: WP_014783643.1

53. Enoyl-[acyl-carrier-protein] reductase (NADPH) (n-C16:1) (EAR161y), EC 1.3.1.10
   H+ + NADPH + Trans-3-cis-9-palmitoleoyl-[acyl-carrier protein] => Cis-hexadec-9-enoyl-[acyl-carrier protein] (n-C16:1) + NADP+  (cytosol)
   Genes: WP_014783905.1

54. Fatty-acyl-ACP hydrolase (FA141ACPHi), EC 3.1.2.14
   H2O + Cis-tetradec-7-enoyl-[acyl-carrier protein] (n-C14:1) => Acyl carrier protein + H+ + Tetradecenoate (n-C14:1)  (cytosol)
   Genes: WP_014783643.1

55. Fatty-acyl-ACP hydrolase (FA160ACPHi), EC 3.1.2.14
   H2O + Palmitoyl-ACP (n-C16:0ACP) => Acyl carrier protein + H+ + Hexadecanoate (n-C16:0)  (cytosol)
   Genes: WP_014783643.1

56. Enoyl-[acyl-carrier-protein] reductase (NADPH) (n-C16:0) (EAR160y), EC 1.3.1.10
   H+ + NADPH + Trans-Hexadec-2-enoyl-[acyl-carrier protein] => NADP+ + Palmitoyl-ACP (n-C16:0ACP)  (cytosol)
   Genes: WP_014783905.1

57. Enoyl-[acyl-carrier-protein] reductase (NADPH) (n-C14:0) (EAR140y), EC 2.3.1.86
   H+ + NADPH + Trans-Tetradec-2-enoyl-[acyl-carrier protein] => Myristoyl-ACP (n-C14:0ACP) + NADP+  (cytosol)
   Genes: WP_014783905.1

58. Enoyl-[acyl-carrier-protein] reductase (NADPH) (n-C12:0) (EAR120y), EC 2.3.1.86
   H+ + NADPH + Trans-Dodec-2-enoyl-[acyl-carrier protein] => Dodecanoyl-ACP (n-C12:0ACP) + NADP+  (cytosol)
   Genes: WP_014783905.1

59. Enoyl-[acyl-carrier-protein] reductase (NADPH) (n-C10:0) (EAR100y), EC 2.3.1.86
   H+ + NADPH + Trans-Dec-2-enoyl-[acyl-carrier protein] => Decanoyl-ACP (n-C10:0ACP) + NADP+  (cytosol)
   Genes: WP_014783905.1

60. Trans-2-decenoyl-ACP isomerase (T2DECAI)
   Trans-Dec-2-enoyl-[acyl-carrier protein] <=> Cis-dec-3-enoyl-[acyl-carrier protein] (n-C10:1)  (cytosol)

61. 3-oxoacyl-[acyl-carrier-protein] synthase (n-C12:1) (3OAS121), EC 2.3.1.41
   Cis-dec-3-enoyl-[acyl-carrier protein] (n-C10:1) + H+ + Malonyl-[acyl-carrier protein] => 3-oxo-cis-dodec-5-enoyl-[acyl-carrier protein] + Acyl carrier protein + CO2  (cytosol)
   Genes: WP_014781681.1 or WP_014781697.1 or WP_014781834.1 or WP_014781885.1

62. 3-oxoacyl-[acyl-carrier-protein] reductase (n-C12:1) (3OAR121), EC 1.1.1.100
   3-oxo-cis-dodec-5-enoyl-[acyl-carrier protein] + H+ + NADPH => (R)-3-hydroxy-cis-dodec-5-enoyl-[acyl-carrier protein] + NADP+  (cytosol)
   Genes: WP_014780823.1 or WP_014780912.1 or WP_014781006.1 or WP_014783357.1

63. 3-hydroxyacyl-[acyl-carrier-protein] dehydratase (n-C12:1) (3HAD121), EC 4.2.1.61
   (R)-3-hydroxy-cis-dodec-5-enoyl-[acyl-carrier protein] => H2O + Trans-3-cis-5-dodecenoyl-[acyl-carrier protein]  (cytosol)

64. Enoyl-[acyl-carrier-protein] reductase (NADH) (n-C12:1) (EAR121x), EC 1.3.1.9
   H+ + NADH + Trans-3-cis-5-dodecenoyl-[acyl-carrier protein] => Cis-dodec-5-enoyl-[acyl-carrier protein] (n-C12:1) + NAD+  (cytosol)
   Genes: WP_014780841.1 or WP_014783905.1

65. 3-oxoacyl-[acyl-carrier-protein] synthase (n-C14:1) (3OAS141), EC 2.3.1.41
   Cis-dodec-5-enoyl-[acyl-carrier protein] (n-C12:1) + H+ + Malonyl-[acyl-carrier protein] => 3-oxo-cis-myristol-7-eoyl-[acyl-carrier protein] + Acyl carrier protein + CO2  (cytosol)
   Genes: WP_014781681.1 or WP_014781697.1 or WP_014781834.1 or WP_014781885.1

66. 3-oxoacyl-[acyl-carrier-protein] reductase (n-C14:1) (3OAR141), EC 1.1.1.100
   3-oxo-cis-myristol-7-eoyl-[acyl-carrier protein] + H+ + NADPH => (R)-3-hydroxy-cis-myristol-7-eoyl-[acyl-carrier protein] + NADP+  (cytosol)
   Genes: WP_014780823.1 or WP_014780912.1 or WP_014781006.1 or WP_014783357.1

67. 3-hydroxyacyl-[acyl-carrier-protein] dehydratase (n-C14:1) (3HAD141), EC 4.2.1.61
   (R)-3-hydroxy-cis-myristol-7-eoyl-[acyl-carrier protein] => H2O + Trans-3-cis-7-myristoleoyl-[acyl-carrier protein]  (cytosol)

68. Enoyl-[acyl-carrier-protein] reductase (NADH) (n-C14:1) (EAR141x), EC 1.3.1.9
   H+ + NADH + Trans-3-cis-7-myristoleoyl-[acyl-carrier protein] => NAD+ + Cis-tetradec-7-enoyl-[acyl-carrier protein] (n-C14:1)  (cytosol)
   Genes: WP_014780841.1 or WP_014783905.1

69. Enoyl-[acyl-carrier-protein] reductase (NADPH) (n-C14:1) (EAR141y), EC 1.3.1.10
   H+ + NADPH + Trans-3-cis-7-myristoleoyl-[acyl-carrier protein] => NADP+ + Cis-tetradec-7-enoyl-[acyl-carrier protein] (n-C14:1)  (cytosol)
   Genes: WP_014783905.1

70. Enoyl-[acyl-carrier-protein] reductase (NADPH) (n-C12:1) (EAR121y), EC 1.3.1.10
   H+ + NADPH + Trans-3-cis-5-dodecenoyl-[acyl-carrier protein] => Cis-dodec-5-enoyl-[acyl-carrier protein] (n-C12:1) + NADP+  (cytosol)
   Genes: WP_014783905.1

71. Enoyl-[acyl-carrier-protein] reductase (NADPH) (n-C8:0) (EAR80y), EC 2.3.1.86
   H+ + NADPH + Trans-Oct-2-enoyl-[acyl-carrier protein] => NADP+ + Octanoyl-ACP (n-C8:0ACP)  (cytosol)
   Genes: WP_014783905.1

72. Enoyl-[acyl-carrier-protein] reductase (NADPH) (n-C6:0) (EAR60y), EC 2.3.1.86
   H+ + NADPH + Trans-Hex-2-enoyl-[acyl-carrier protein] => Hexanoyl-ACP (n-C6:0ACP) + NADP+  (cytosol)
   Genes: WP_014783905.1

73. Enoyl-[acyl-carrier-protein] reductase (NADPH) (n-C4:0) (EAR40y), EC 2.3.1.86
   But-2-enoyl-[acyl-carrier protein] + H+ + NADPH => Butyryl-ACP (n-C4:0ACP) + NADP+  (cytosol)
   Genes: WP_014783905.1

74. D-alanine-D-alanine ligase (reversible) (ALAALAr), EC 6.3.2.4
   2 D-Alanine + ATP <=> ADP + D-Alanyl-D-alanine + H+ + Phosphate  (cytosol)
   Genes: WP_014782674.1

75. UDP-N-acetylmuramoyl-L-alanyl-D-glutamyl-meso-2,6-diaminopimeloyl-D-alanyl-D-alanine synthetase (UGMDDS), EC 6.3.2.10
   D-Alanyl-D-alanine + ATP + UDP-N-acetylmuramoyl-L-alanyl-D-gamma-glutamyl-meso-2,6-diaminopimelate => ADP + H+ + Phosphate + UDP-N-acetylmuramoyl-L-alanyl-D-glutamyl-meso-2,6-diaminopimeloyl-D-alanyl-D-alanine  (cytosol)
   Genes: WP_014782453.1

76. Phospho-N-acetylmuramoyl-pentapeptide-transferase (meso-2,6-diaminopimelate) (PAPPT3), EC 2.7.8.13
   Undecaprenyl phosphate + UDP-N-acetylmuramoyl-L-alanyl-D-glutamyl-meso-2,6-diaminopimeloyl-D-alanyl-D-alanine => Undecaprenyl-diphospho-N-acetylmuramoyl-L-alanyl-D-glutamyl-meso-2,6-diaminopimeloyl-D-alanyl-D-alanine + UMP  (cytosol)
   Genes: WP_014782607.1

77. UDP-N-acetylglucosamine-N-acetylmuramyl-(pentapeptide)pyrophosphoryl-undecaprenol N-acetylglucosamine transferase (UAGPT3), EC 2.4.1.227
   UDP-N-acetyl-D-glucosamine + Undecaprenyl-diphospho-N-acetylmuramoyl-L-alanyl-D-glutamyl-meso-2,6-diaminopimeloyl-D-alanyl-D-alanine => H+ + Undecaprenyl-diphospho-N-acetylmuramoyl-(N-acetylglucosamine)-L-ala-D-glu-meso-2,6-diaminopimeloyl-D-ala-D-ala + UDP  (cytosol)
   Genes: WP_014782610.1

78. Fatty-acid-CoA thioesterase (tetradecanoate) (FACOAE140), EC 3.1.2.2
   H2O + Tetradecanoyl-CoA (n-C14:0CoA) => CoA + H+ + Tetradecanoate (n-C14:0)  (cytosol)
   Genes: WP_042492357.1

79. Fatty-acid-CoA thioesterase (hexadecanoate) (FACOAE160), EC 3.1.2.22
   H2O + Palmitoyl-CoA (n-C16:0CoA) => CoA + H+ + Hexadecanoate (n-C16:0)  (cytosol)
   Genes: WP_042492357.1

80. Fatty-acid-CoA thioesterase (octadecanoate) (FACOAE180), EC 3.1.2.2
   H2O + Stearoyl-CoA (n-C18:0CoA) => CoA + H+ + Octadecanoate (n-C18:0)  (cytosol)

81. Fatty-acid-CoA thioesterase (octadecenoate) (FACOAE181)
   H2O + Octadecenoyl-CoA (n-C18:1CoA) => CoA + H+ + Octadecenoate (n-C18:1)  (cytosol)

82. Fatty-acid-CoA ligase (tetradecenoate transport via vectoral Co-A coupling) (FACOAL141t2pp)
   ATP [cytosol] + CoA [cytosol] + H+ [periplasm] + Tetradecenoate (n-C14:1) [periplasm] => AMP [cytosol] + H+ [cytosol] + Diphosphate [cytosol] + Tetradecenoyl-CoA (n-C14:1CoA) [cytosol]

83. Fatty-acid-CoA ligase (hexadecenoate transport via vectoral Co-A coupling) (FACOAL161t2pp)
   ATP [cytosol] + CoA [cytosol] + H+ [periplasm] + Hexadecenoate (n-C16:1) [periplasm] => AMP [cytosol] + H+ [cytosol] + Hexadecenoyl-CoA (n-C16:1CoA) [cytosol] + Diphosphate [cytosol]

84. Fatty-acid-CoA thioesterase (hexadecenoate) (FACOAE161)
   H2O + Hexadecenoyl-CoA (n-C16:1CoA) => CoA + H+ + Hexadecenoate (n-C16:1)  (cytosol)
   Genes: WP_042492357.1

85. Glucosamine-1-phosphate N-acetyltransferase (G1PACT), EC 2.3.1.157
   Acetyl-CoA + D-Glucosamine 1-phosphate => N-Acetyl-D-glucosamine 1-phosphate + CoA + H+  (cytosol)
   Genes: WP_014783147.1

86. UDP-N-acetylglucosamine diphosphorylase (UAGDP), EC 2.7.7.23
   N-Acetyl-D-glucosamine 1-phosphate + H+ + UTP => Diphosphate + UDP-N-acetyl-D-glucosamine  (cytosol)
   Genes: WP_014783147.1

87. UDP-N-acetylglucosamine 1-carboxyvinyltransferase (UAGCVT), EC 2.5.1.7
   Phosphoenolpyruvate + UDP-N-acetyl-D-glucosamine => Phosphate + UDP-N-acetyl-3-O-(1-carboxyvinyl)-D-glucosamine  (cytosol)
   Genes: WP_014783124.1

88. UDP-N-acetylenolpyruvoylglucosamine reductase (UAPGR), EC 1.3.1.98
   H+ + NADPH + UDP-N-acetyl-3-O-(1-carboxyvinyl)-D-glucosamine => NADP+ + UDP-N-acetylmuramate  (cytosol)
   Genes: WP_014781222.1

89. UDP-N-acetylmuramoyl-L-alanine synthetase (UAMAS), EC 6.3.2.8
   L-Alanine + ATP + UDP-N-acetylmuramate => ADP + H+ + Phosphate + UDP-N-acetylmuramoyl-L-alanine  (cytosol)
   Genes: WP_014782611.1

90. UDP-N-acetylmuramoyl-L-alanyl-D-glutamate synthetase (UAMAGS), EC 6.3.2.9
   ATP + D-Glutamate + UDP-N-acetylmuramoyl-L-alanine => ADP + H+ + Phosphate + UDP-N-acetylmuramoyl-L-alanyl-D-glutamate  (cytosol)
   Genes: WP_014782608.1

91. UDP-N-acetylmuramoyl-L-alanyl-D-glutamyl-meso-2,6-diaminopimelate synthetase (UAAGDS), EC 6.3.2.13
   Meso-2,6-Diaminoheptanedioate + ATP + UDP-N-acetylmuramoyl-L-alanyl-D-glutamate => ADP + H+ + Phosphate + UDP-N-acetylmuramoyl-L-alanyl-D-gamma-glutamyl-meso-2,6-diaminopimelate  (cytosol)
   Genes: WP_014782606.1

92. Alpha-D-glucose cytidylyltransferase (G1PCTYT), EC 2.7.7.33
   CTP + D-Glucose 1-phosphate + H+ <=> Diphosphate + CDP-glucose  (cytosol)

93. CDP glucose 4 6 dehydratase (CDPGLC46DH), EC 4.2.1.45
   CDP-glucose => H2O + CDP-4-dehydro-6-deoxy-D-glucose  (cytosol)

94. CDP 4 dehydro 6 deoxyglucose reductase (CDP4D6DGLCRx)
   H+ + NADH + CDP-4-dehydro-6-deoxy-D-glucose => H2O + NAD+ + CDP-4-dehydro-3-6-dideoxy-D-glucose  (cytosol)

95. CDP abequose synthase (CDPABEQS)
   H+ + NADH + CDP-4-dehydro-3-6-dideoxy-D-glucose => NAD+ + CDP-abequose  (cytosol)

96. Abequosyl transferase (UDCPAT)
   CDP-abequose + Undecaprenyl diphosphate galactose-rhamnose-mannose => CDP + H+ + Undecaprenyl diphosphate galactose-rhamnose-mannose-abequose  (cytosol)

97. O-antigen Acetyl-Transferase (OACT)
   Acetyl-CoA + Undecaprenyl diphosphate galactose-rhamnose-mannose-abequose => CoA + Undecaprenyl diphosphate galactose-rhamnose-mannose-abequose-acetyl  (cytosol)

98. Glucose-1-phosphate thymidylyltransferase (G1PTT), EC 2.7.7.24
   DTTP + D-Glucose 1-phosphate + H+ => DTDPglucose + Diphosphate  (cytosol)
   Genes: WP_014782941.1 or WP_014783615.1 or WP_014783620.1

99. DTDPglucose 4,6-dehydratase (TDPGDH), EC 4.2.1.46
   DTDPglucose => DTDP-4-dehydro-6-deoxy-D-glucose + H2O  (cytosol)
   Genes: WP_014782942.1 or WP_014783618.1 or WP_014783623.1

100. DTDP-4-dehydrorhamnose 3,5-epimerase (TDPDRE), EC 5.1.3.13
   DTDP-4-dehydro-6-deoxy-D-glucose => DTDP-4-dehydro-6-deoxy-L-mannose  (cytosol)
   Genes: WP_014783622.1 or WP_042492096.1

101. DTDP-4-dehydrorhamnose reductase (TDPDRR), EC 1.1.1.133
   DTDP-4-dehydro-6-deoxy-L-mannose + H+ + NADPH => DTDP-L-rhamnose + NADP+  (cytosol)
   Genes: WP_014783616.1 or WP_014783621.1

102. Rhamnosyl transferase (UDCPRT)
   DTDP-L-rhamnose + Undecaprenyl diphosphate galactose => DTDP + H+ + Undecaprenyl diphosphate galactose-rhamnose  (cytosol)

103. Mannosyl transferase (UDCPMT)
   GDP-D-mannose + Undecaprenyl diphosphate galactose-rhamnose => GDP + H+ + Undecaprenyl diphosphate galactose-rhamnose-mannose  (cytosol)

104. UTP-glucose-1-phosphate uridylyltransferase (irreversible) (GALUi), EC 2.7.7.9
   D-Glucose 1-phosphate + H+ + UTP => Diphosphate + UDPglucose  (cytosol)
   Genes: WP_014781739.1

105. UDPglucose 6-dehydrogenase (UDPGD), EC 1.1.1.22
   H2O + 2 NAD+ + UDPglucose => 3 H+ + 2 NADH + UDP-D-glucuronate  (cytosol)
   Genes: WP_014781949.1

106. Glutamine-fructose-6-phosphate transaminase (GF6PTA), EC 2.6.1.16
   D-Fructose 6-phosphate + L-Glutamine => D-Glucosamine 6-phosphate + L-Glutamate  (cytosol)
   Genes: WP_014782114.1

107. Phosphoglucosamine mutase (PGAMT), EC 5.4.2.10
   D-Glucosamine 1-phosphate <=> D-Glucosamine 6-phosphate  (cytosol)

108. Glutamate racemase (GLUR), EC 5.1.1.3
   D-Glutamate <=> L-Glutamate  (cytosol)
   Genes: WP_014781606.1

109. Undecaprenyl-diphosphatase (UDCPDP)
   H2O + Undecaprenyl diphosphate => H+ + Phosphate + Undecaprenyl phosphate  (cytosol)
   Genes: WP_014782166.1

110. Undecaprenol-phosphate galactosephosphotransferase (UDCPGT)
   2 H+ + Undecaprenyl phosphate + UDPgalactose => UMP + Undecaprenyl diphosphate galactose  (cytosol)

111. Undecaprenyl phosphate 4-amino-4-deoxy L-arabinose synthase (UPLA4NT)
   Undecaprenyl phosphate + Uridine 5''-diphospho-{beta}-4-deoxy-4-amino-L-arabinose => Undecaprenyl phosphate-4-amino-4-deoxy-L-arabinose + UDP  (cytosol)
   Genes: WP_014783143.1

112. Undecaprenyl-diphosphatase (periplasm) (UDCPDPex)
   H2O + Undecaprenyl diphosphate => H+ + Phosphate + Undecaprenyl phosphate  (extracellular space)
   Genes: WP_014782166.1

113. GDP-mannose phyrophosphatase (GDPMNP), EC 3.6.1.21
   GDP-D-mannose + H2O => GMP + 2 H+ + D-Mannose 1-phosphate  (cytosol)
   Genes: WP_052309051.1

114. Mannose-1-phosphate guanylyltransferase (GDP) (MAN1PT2), EC 2.7.7.22
   GDP + H+ + D-Mannose 1-phosphate => GDP-D-mannose + Phosphate  (cytosol)
   Genes: WP_014782464.1

Genes: WP_014780823.1, WP_014780912.1, WP_014781006.1, WP_014783357.1, WP_014781681.1, WP_014781697.1, WP_014781834.1, WP_014781885.1, WP_014782674.1, WP_014780841.1, WP_014783905.1, WP_014783643.1, WP_042492357.1, WP_014783147.1, WP_014782941.1, WP_014783615.1, WP_014783620.1, WP_014781739.1, WP_052309051.1, WP_014782114.1, WP_014781606.1, WP_014782464.1, WP_014782607.1, WP_014783622.1, WP_042492096.1, WP_014783616.1, WP_014783621.1, WP_014782942.1, WP_014783618.1, WP_014783623.1, WP_014782606.1, WP_014783124.1, WP_014782610.1, WP_014782608.1, WP_014782611.1, WP_014781222.1, WP_014782166.1, WP_014781949.1, WP_014782453.1, WP_014783143.1